Pyruvate metabolism in unclassified Oribacterium (metagenomic species pangenome msp_0995)
Subsystem of Gut microbiome atlas model msp_0995, a genome-scale metabolic model of unclassified Oribacterium (metagenomic species pangenome msp_0995). It holds 9 reactions.
The model file names no subsystems; reactions are grouped by the subsystem or pathway that their identifiers have in BiGG, VMH, KEGG or MetaCyc, so a group may be only a fragment of its pathway.

1. ATP:pyruvate,orthophosphate phosphotransferase, EC 2.7.9.1
   PPi + AMP + Phosphoenolpyruvate => ATP + Phosphate + Pyruvate + H+  (cytosol)

2. Acetyl-CoA:formate C-acetyltransferase, EC 2.3.1.54
   CoA + Pyruvate => Acetyl-CoA + Formate  (cytosol)

3. (S)-Malate:NADP+ oxidoreductase(oxaloacetate-decarboxylating), EC 1.1.1.38, 1.1.1.39, 1.1.1.40, 4.1.1.3
   NAD + L-Malate <=> NADH + CO2 + Pyruvate  (cytosol)

4. (S)-Malate:NADP+ oxidoreductase(oxaloacetate-decarboxylating), EC 1.1.1.38, 1.1.1.39, 1.1.1.40, 4.1.1.3
   NADP + L-Malate <=> NADPH + CO2 + Pyruvate  (cytosol)

5. (R)-Lactate:NAD+ oxidoreductase, EC 1.1.1.28
   NADH + Pyruvate + H+ => NAD + D-Lactate  (cytosol)

6. Oxaloacetate carboxy-lyase, EC 4.1.1.3
   Oxaloacetate + H+ => CO2 + Pyruvate  (cytosol)

7. S-(2-Hydroxyacyl)glutathione hydrolase, EC 3.1.2.6
   H2O + (R)-S-Lactoylglutathione => GSH + H+ + D-Lactate  (cytosol)

8. NTP:pyruvate O2-phosphotransferase, EC 2.7.1.40
   Phosphoenolpyruvate + NDP => Pyruvate + NTP  (cytosol)

9. (R)-S-Lactoylglutathione methylglyoxal-lyase (isomerizing), EC 4.4.1.5
   (R)-S-Lactoylglutathione => GSH + 2-Oxopropanal  (cytosol)